2290935.3 (emmamglass/ProbioticsAndWomensHealth): Transport
Organism: Parabacteroides acidifaciens
42 reactions.
The model file names no subsystems; reactions are grouped by the subsystem or pathway that their identifiers have in BiGG, VMH, KEGG or MetaCyc, so a group may be only a fragment of its pathway.

1. TRANS-RXN-227.cm (rxn29082_c)
   Citrulline [extracellular] ⇌ Citrulline [cytosol]

2. Thiamine Transport Via Abc System (rxn05177_c), EC 7.6.2.p
   Thiamin [extracellular] + H2O [extracellular] + ATP [cytosol] → ADP [cytosol] + Phosphate [cytosol] + H+ [cytosol] + Thiamin [cytosol]

3. tryptophan uptake (rxn05222_c)
   L-Tryptophan [extracellular] ⇌ L-Tryptophan [cytosol]

4. sulfate transport exchange via proton symport (rxn10604_c)
   H+ [extracellular] + Sulfite [extracellular] ⇌ H+ [cytosol] + Sulfite [cytosol]

5. Low-affinity glucose transporter HXT1 (rxn12996_c)
   D-Fructose [extracellular] ⇌ D-Fructose [cytosol]

6. JM_Cre_733 (rxn34088_c)
   Oxaloacetate [extracellular] + H+ [extracellular] + Citrate [extracellular] ⇌ Oxaloacetate [cytosol] + H+ [cytosol] + Citrate [cytosol]

7. Mannose-6-phosphate transport via phosphate antiport (periplasm) (rxn08879_c)
   2 Phosphate [extracellular] + D-mannose-6-phosphate [extracellular] ⇌ 2 Phosphate [cytosol] + D-mannose-6-phosphate [cytosol]

8. MAN6P transport in/out via proton symport (rxn05676_c)
   D-mannose-6-phosphate [extracellular] + H+ [extracellular] ⇌ H+ [cytosol] + D-mannose-6-phosphate [cytosol]

9. Tetrathionate Reductase (rxn13752_c)
   methymenaquinol 7 [extracellular] + Tetrathionate [extracellular] ⇌ methylmenaquinone 7 [cytosol] + 2 H2S2O3 [cytosol]

10. Sulfite Reductase (methylmenaquinone) (rxn13746_c)
   Sulfite [extracellular] + 3 methymenaquinol 7 [extracellular] ⇌ 3 H2O [cytosol] + H2S [cytosol] + 3 methylmenaquinone 7 [cytosol]

11. Pantothenate transport via diffusion (extracellular to periplasm) (rxn09166_c)
   PAN [extracellular] ⇌ PAN [cytosol]

12. Cotransport of L-histidine and H+ (rxn44825_c)
   2 L-Histidine [extracellular] + 2 H+ [extracellular] ⇌ 2 H+ [cytosol] + 2 L-Histidine [cytosol]

13. Trans-Rxnbwi-115362.Ce.Maizeexp.Val_Val (rxn05245_c)
   L-Valine [extracellular] ⇌ L-Valine [cytosol]

14. calcium (Ca+2) transport via diffusion (extracellular to periplasm) (rxn08186_c)
   Ca2+ [extracellular] ⇌ Ca2+ [cytosol]

15. Folate Transport (Plasma Membrane) (rxn29888_c)
   Folate [extracellular] ⇌ Folate [cytosol]

16. Riboflavin permease (rxn05224_c)
   Riboflavin [extracellular] ⇌ Riboflavin [cytosol]

17. ATP phosphohydrolase (polar-amino-acid-importing) (rxn18579_c), EC 3.6.3.21
   H2O [extracellular] + ATP [cytosol] + L-Tyrosine [extracellular] → ADP [cytosol] + Phosphate [cytosol] + H+ [cytosol] + L-Tyrosine [cytosol]

18. Abc-Type Manganese Permease Complex (rxn05149_c), EC 3.6.3.35, 3.A.1.15.-, 7.2.2.c
   Mn2+ [extracellular] + H2O [extracellular] + ATP [cytosol] ⇌ Mn2+ [cytosol] + ADP [cytosol] + Phosphate [cytosol] + H+ [cytosol]

19. Cotransport of L-phenylalanine and H+ (rxn40745_c)
   2 L-Phenylalanine [extracellular] + 2 H+ [extracellular] ⇌ 2 L-Phenylalanine [cytosol] + 2 H+ [cytosol]

20. Cotransport of L-leucine and H+ (rxn46214_c)
   2 H+ [extracellular] + 2 L-Leucine [extracellular] ⇌ 2 H+ [cytosol] + 2 L-Leucine [cytosol]

21. Oxaloacetate Decarboxylase (na pump) (rxn30509_c)
   Oxaloacetate [extracellular] + H+ [extracellular] + 2 Na+ [extracellular] ⇌ CO2 [cytosol] + Pyruvate [cytosol] + 2 Na+ [cytosol]

22. Light_rxn_1 (rxn31584_c)
   2 NADPH [cytosol] + O2 [cytosol] + 14 H+ [cytosol] → 2 H2O [extracellular] + 2 NADP [cytosol] + 12 H+ [extracellular]

23. cobalt (Co+2) transport via diffusion (extracellular to periplasm) (rxn08241_c)
   Co2+ [extracellular] ⇌ Co2+ [cytosol]

24. magnesium transport in/out via permease (no H+) (rxn05616_c), EC 1.A.35.-.-
   Mg [extracellular] ⇌ Mg [cytosol]

25. TRANS-RXN0-240.cp (rxn29122_c)
   BIOT [extracellular] ⇌ BIOT [cytosol]

26. Cotransport of L-methionine and H+ (rxn47471_c)
   2 L-Methionine [extracellular] + 2 H+ [extracellular] ⇌ 2 L-Methionine [cytosol] + 2 H+ [cytosol]

27. Vitamin B6 Transport (Plasma Membrane) (rxn13097_c)
   Pyridoxol [extracellular] ⇌ Pyridoxol [cytosol]

28. adenosine transport via diffusion (extracellular to periplasm) (rxn08069_c)
   Adenosine [extracellular] ⇌ Adenosine [cytosol]

29. Nonpolar-Amino-Acid-Transporting Atpase (rxn05168_c), EC 3.6.3.22
   L-Valine [extracellular] + H2O [extracellular] + ATP [cytosol] → ADP [cytosol] + Phosphate [cytosol] + H+ [cytosol] + L-Valine [cytosol]

30. Chloride/Proton Antiport (rxn08233_c)
   2 Cl- [extracellular] + H+ [extracellular] ⇌ H+ [cytosol] + 2 Cl- [cytosol]

31. Cotransport of L-cysteine and H+ (rxn47074_c)
   2 H+ [extracellular] + 2 L-Cysteine [extracellular] ⇌ 2 H+ [cytosol] + 2 L-Cysteine [cytosol]

32. Cotransport of L-serine and H+ (rxn42988_c)
   2 L-Serine [extracellular] + 2 H+ [extracellular] ⇌ 2 L-Serine [cytosol] + 2 H+ [cytosol]

33. L-asparagine transport via ABC system (periplasm) (rxn08160_c), EC 3.6.3.21
   H2O [extracellular] + ATP [cytosol] + L-Asparagine [extracellular] → ADP [cytosol] + Phosphate [cytosol] + H+ [cytosol] + L-Asparagine [cytosol]

34. L-Lysine Transport Out Via Proton Antiport Reversible (rxn05305_c)
   L-Lysine [extracellular] + H+ [extracellular] ⇌ L-Lysine [cytosol] + H+ [cytosol]

35. glucose 1-dehydrogenase (NADP) extracellular (rxn13834_c)
   NADP [cytosol] + D-Glucose [extracellular] ⇌ NADPH [cytosol] + H+ [cytosol] + Gluconolactone [cytosol]

36. Aspartate transport via proton symport (2 H) (periplasm) (rxn08169_c)
   L-Aspartate [extracellular] + 2 H+ [extracellular] ⇌ L-Aspartate [cytosol] + 2 H+ [cytosol]

37. L-threonine  via sodium symport (periplasm) (rxn09306_c)
   L-Threonine [extracellular] + Na+ [extracellular] ⇌ L-Threonine [cytosol] + Na+ [cytosol]

38. Trans-Rxnbwi-115637.Ce.Maizeexp.Ile_Ile (rxn05244_c)
   H+ [extracellular] + L-Isoleucine [extracellular] ⇌ H+ [cytosol] + L-Isoleucine [cytosol]

39. sodium independent glutamine/arginine exchange (rxn27379_c)
   L-Arginine [extracellular] + L-Glutamine [extracellular] ⇌ L-Arginine [cytosol] + L-Glutamine [cytosol]

40. Cotransport of L-glycine and H+ (rxn42058_c)
   2 Glycine [extracellular] + 2 H+ [extracellular] ⇌ 2 Glycine [cytosol] + 2 H+ [cytosol]

41. Cotransport of L-alanine and H+ (rxn47859_c)
   2 L-Alanine [extracellular] + 2 H+ [extracellular] ⇌ 2 L-Alanine [cytosol] + 2 H+ [cytosol]

42. - (rxn32502_c)
   L-Glutamate [extracellular] + L-Proline [extracellular] ⇌ L-Glutamate [cytosol] + L-Proline [cytosol]